Lipoprotein biosynthesis (diacylglyceryl transfer) in Paraburkholderia ultramafica

Class: Protein modification. Proteins placed by automatic annotation (unreviewed entries).

Member: phosphatidylglycerol--prolipoprotein diacylglyceryl transferase (EC 2.5.1.145). Genes: lgt (LMG28614_03184, A0A6S7B7N2)
  L-cysteinyl-[prolipoprotein] + a 1,2-diacyl-sn-glycero-3-phospho-(1'-sn-glycerol) = an S-1,2-diacyl-sn-glyceryl-L-cysteinyl-[prolipoprotein] + sn-glycerol 1-phosphate + H(+) [RHEA:56712]
